Organism: Vibrio ichthyoenteri ATCC 700023. Proteins placed by automatic annotation (unreviewed entries).

Sub-pathway: IMP from 5-formamido-1-(5-phospho-D-ribosyl)imidazole-4-carboxamide
Step 1 of 1: IMP cyclohydrolase (EC 3.5.4.10); phosphoribosylaminoimidazolecarboxamide formyltransferase (EC 2.1.2.3). Genes: purH (VII00023_15593, F9S8B0)
  IMP + H2O = 5-formamido-1-(5-phospho-D-ribosyl)imidazole-4-carboxamide [RHEA:18445]
  (6R)-10-formyltetrahydrofolate + 5-amino-1-(5-phospho-beta-D-ribosyl)imidazole-4-carboxamide = 5-formamido-1-(5-phospho-D-ribosyl)imidazole-4-carboxamide + (6S)-5,6,7,8-tetrahydrofolate [RHEA:22192]

Sub-pathway: N(1)-(5-phospho-D-ribosyl)glycinamide from 5-phospho-alpha-D-ribose 1-diphosphate
Step 1 of 2: amidophosphoribosyltransferase (EC 2.4.2.14). Genes: purF (VII00023_13442, F9RXW8)
  5-phospho-beta-D-ribosylamine + L-glutamate + diphosphate = 5-phospho-alpha-D-ribose 1-diphosphate + L-glutamine + H2O [RHEA:14905]
Step 2 of 2: phosphoribosylamine--glycine ligase (EC 6.3.4.13). Genes: purD (VII00023_15588, F9S8A9)
  5-phospho-beta-D-ribosylamine + glycine + ATP = N(1)-(5-phospho-beta-D-ribosyl)glycinamide + ADP + phosphate + H(+) [RHEA:17453]

Sub-pathway: N(2)-formyl-N(1)-(5-phospho-D-ribosyl)glycinamide from N(1)-(5-phospho-D-ribosyl)glycinamide (10-formyl THF route)
Step 1 of 1: phosphoribosylglycinamide formyltransferase 1 (EC 2.1.2.2). Genes: purN (VII00023_14201, F9S290)
  N(1)-(5-phospho-beta-D-ribosyl)glycinamide + (6R)-10-formyltetrahydrofolate = N(2)-formyl-N(1)-(5-phospho-beta-D-ribosyl)glycinamide + (6S)-5,6,7,8-tetrahydrofolate + H(+) [RHEA:15053]

Sub-pathway: N(2)-formyl-N(1)-(5-phospho-D-ribosyl)glycinamide from N(1)-(5-phospho-D-ribosyl)glycinamide (formate route)
Step 1 of 1: phosphoribosylglycinamide formyltransferase 2 (EC 6.3.1.21). Genes: purT (VII00023_07459, F9S244)
  N(1)-(5-phospho-beta-D-ribosyl)glycinamide + formate + ATP = N(2)-formyl-N(1)-(5-phospho-beta-D-ribosyl)glycinamide + ADP + phosphate + H(+) [RHEA:24829]

Sub-pathway: 5-amino-1-(5-phospho-D-ribosyl)imidazole from N(2)-formyl-N(1)-(5-phospho-D-ribosyl)glycinamide
Step 1 of 2: phosphoribosylformylglycinamidine synthase (EC 6.3.5.3). Genes: purL (VII00023_14226, F9S295)
  N(2)-formyl-N(1)-(5-phospho-beta-D-ribosyl)glycinamide + L-glutamine + ATP + H2O = 2-formamido-N(1)-(5-O-phospho-beta-D-ribosyl)acetamidine + L-glutamate + ADP + phosphate + H(+) [RHEA:17129]
Step 2 of 2: phosphoribosylformylglycinamidine cyclo-ligase (EC 6.3.3.1). Genes: purM (VII00023_14196, F9S289)
  2-formamido-N(1)-(5-O-phospho-beta-D-ribosyl)acetamidine + ATP = 5-amino-1-(5-phospho-beta-D-ribosyl)imidazole + ADP + phosphate + H(+) [RHEA:23032]

Sub-pathway: 5-amino-1-(5-phospho-D-ribosyl)imidazole-4-carboxylate from 5-amino-1-(5-phospho-D-ribosyl)imidazole (N5-CAIR route)
Step 1 of 2: 5-(carboxyamino)imidazole ribonucleotide synthase (EC 6.3.4.18). Genes: purK (VII00023_06632, F9S616)
  5-amino-1-(5-phospho-beta-D-ribosyl)imidazole + hydrogencarbonate + ATP = 5-carboxyamino-1-(5-phospho-D-ribosyl)imidazole + ADP + phosphate + 2 H(+) [RHEA:19317]
Step 2 of 2: 5-(carboxyamino)imidazole ribonucleotide mutase (EC 5.4.99.18). Genes: purE (VII00023_06627, F9S615)
  5-carboxyamino-1-(5-phospho-D-ribosyl)imidazole + H(+) = 5-amino-1-(5-phospho-D-ribosyl)imidazole-4-carboxylate [RHEA:13193]

Sub-pathway: 5-amino-1-(5-phospho-D-ribosyl)imidazole-4-carboxamide from 5-amino-1-(5-phospho-D-ribosyl)imidazole-4-carboxylate
Step 1 of 2: phosphoribosylaminoimidazolesuccinocarboxamide synthase (EC 6.3.2.6). Genes: purC (VII00023_03118, F9RYJ2)
  5-amino-1-(5-phospho-D-ribosyl)imidazole-4-carboxylate + L-aspartate + ATP = (2S)-2-[5-amino-1-(5-phospho-beta-D-ribosyl)imidazole-4-carboxamido]succinate + ADP + phosphate + 2 H(+) [RHEA:22628]
Step 2 of 2: adenylosuccinate lyase (EC 4.3.2.2). Genes: VII00023_15191 (F9S6X1)
  (2S)-2-[5-amino-1-(5-phospho-beta-D-ribosyl)imidazole-4-carboxamido]succinate = 5-amino-1-(5-phospho-beta-D-ribosyl)imidazole-4-carboxamide + fumarate [RHEA:23920]
  N(6)-(1,2-dicarboxyethyl)-AMP = fumarate + AMP [RHEA:16853]

Sub-pathway: formate from 10-formyl-5,6,7,8-tetrahydrofolate
Step 1 of 1: formyltetrahydrofolate deformylase (EC 3.5.1.10). Genes: purU (VII00023_21884, F9S6G1)
  (6R)-10-formyltetrahydrofolate + H2O = (6S)-5,6,7,8-tetrahydrofolate + formate + H(+) [RHEA:19833]

Pathway: IMP biosynthesis via de novo pathway (purine metabolism) in Vibrio ichthyoenteri ATCC 700023.
